Tartrate degradation in Thioclava indica

Class: Carbohydrate acid metabolism. Proteins placed by automatic annotation (unreviewed entries).

Sub-pathway: 2-hydroxy-3-oxosuccinate from L-tartrate
Step 1 of 1: tartrate dehydrogenase (EC 1.1.1.93); D-malate dehydrogenase (decarboxylating) (EC 1.1.1.83); tartrate decarboxylase (EC 4.1.1.73). Genes: DT23_14980 (A0A074JQY0), DT23_14985 (A0A074KEN6)
  (2R,3R)-tartrate + NAD(+) = 2-hydroxy-3-oxosuccinate + NADH + H(+) [RHEA:15209]
  (R)-malate + NAD(+) = pyruvate + CO2 + NADH [RHEA:18365]
  (2R,3R)-tartrate + H(+) = (R)-glycerate + CO2 [RHEA:13317]
  tartrate + NAD(+) = 2-hydroxy-3-oxosuccinate + NADH + H(+) [RHEA:18853]
  (2R,3S)-tartrate + NAD(+) = 2-hydroxy-3-oxosuccinate + NADH + H(+) [RHEA:16457]
